Polyketide sugar unit biosynthesis - Methanosarcina barkeri MS
KEGG pathway mby00523
Organism: Methanosarcina barkeri MS (Prokaryotes > Archaea > Methanobacteriota > Methanosarcina)
Derived from the reference map by orthology, which does not show that the pathway is active here.
Class: Metabolism > Metabolism of terpenoids and polyketides

[dTDP-L-Rha biosynthesis, Glc-1P => dTDP-L-Rha (module M00793, complete in this genome)]
1. D-Glucose 1-phosphate => dTDP-glucose. dTTP + D-Glucose 1-phosphate <=> Diphosphate + dTDP-glucose (R02328, EC 2.7.7.24). Catalysed by glucose-1-phosphate thymidylyltransferase: MSBRM_2480, MSBRM_2725; UDP-N-acetylglucosamine diphosphorylase / glucose-1-phosphate thymidylyltransferase / UDP-N-acetylgalactosamine diphosphorylase / glucosamine-1-phosphate N-acetyltransferase / galactosamine-1-phosphate N-acetyltransferase: MSBRM_2483.
2. dTDP-glucose => dTDP-4-oxo-6-deoxy-D-glucose. dTDP-glucose <=> dTDP-4-oxo-6-deoxy-D-glucose + H2O (R06513, EC 4.2.1.46). Catalysed by dTDP-glucose 4,6-dehydratase: MSBRM_2727.
3. dTDP-4-oxo-6-deoxy-D-glucose <=> dTDP-4-dehydro-beta-L-rhamnose (R06514, EC 5.1.3.13). Catalysed by dTDP-4-dehydrorhamnose 3,5-epimerase: MSBRM_1033, MSBRM_2728.
4. dTDP-4-dehydro-beta-L-rhamnose => dTDP-L-rhamnose. dTDP-L-rhamnose + NADP+ <=> dTDP-4-dehydro-beta-L-rhamnose + NADPH + H+ (R02777, EC 1.1.1.133). Catalysed by dTDP-4-dehydrorhamnose reductase: MSBRM_2726.

[Compounds on the reference map, across all species]
D-Glucose 1-phosphate; dTDP-4-dehydro-beta-L-rhamnose; dTDP-glucose; dTDP-6-deoxy-beta-L-talose; dTDP-L-rhamnose; dTDP-4-amino-4,6-dideoxy-D-glucose; dTDP-D-glucuronate; dTDP-3,4-dioxo-2,6-dideoxy-D-glucose; dTDP-D-fucose; dTDP-4-dimethylamino-4,6-dideoxy-5-C-methyl-D-allose; dTDP-4-oxo-5-C-methyl-L-rhamnose; dTDP-4-amino-4,6-dideoxy-5-C-methyl-D-allose; dTDP-4-oxo-6-deoxy-D-glucose; dTDP-3-oxo-6-deoxy-D-glucose; dTDP-3-oxo-4,6-dideoxy-D-glucose; dTDP-3-amino-3,4,6-trideoxy-D-glucose; dTDP-D-desosamine; dTDP-6-deoxy-D-allose; dTDP-3-methyl-4-oxo-2,6-dideoxy-L-allose; dTDP-L-mycarose; Maltol; dTDP-L-megosamine; dTDP-L-olivose; dTDP-L-oleandrose; dTDP-4-oxo-2,6-dideoxy-D-glucose; dTDP-3-amino-3,6-dideoxy-D-glucose; dTDP-4-oxo-6-deoxy-D-allose; dTDP-4-oxo-2,6-dideoxy-L-mannose; dTDP-4-oxo-2,6-dideoxy-D-allose; dTDP-D-mycaminose; dTDP-3-amino-2,3,6-trideoxy-4-keto-D-glucose; dTDP-5-dimethyl-L-lyxose; dTDP-3-oxo-2,6-dideoxy-D-glucose; dTDP-2,6-dideoxy-D-kanosamine; dTDP-D-angolosamine; dTDP-4-oxo-2,3,6-trideoxy-D-glucose; dTDP-4-amino-2,3,4,6-tetradeoxy-D-glucose; dTDP-D-forosamine; dTDP-3-methyl-4-oxo-2,6-dideoxy-D-glucose; dTDP-3-amino-3,6-dideoxy-alpha-D-galactopyranose; dTDP-3-dimethylamino-3,6-dideoxy-alpha-D-galactopyranose; dTDP-3-dehydro-6-deoxy-alpha-D-galactopyranose; dTDP-3-acetamido-3,6-dideoxy-alpha-D-galactopyranose; dTDP-alpha-D-fucofuranose; dTDP-3-O-methyl-4-oxo-2,6-dideoxy-L-mannose; dTDP-3-N,N-dimethylamino-2,3,6-trideoxy-4-keto-D-glucose; dTDP-3-N,N-dimethylamino-4-oxo-2,3,6-trideoxy-L-allose; dTDP-4-hydroxyamino-4,6-dideoxy-alpha-D-glucose; dTDP-4-deoxy-4-thio-alpha-D-digitoxose; dTDP-3-O-methyl-beta-L-rhamnose; dTDP-4-oxo-alpha-D-xylose; dTDP-4-oxo-2-deoxy-alpha-D-pentos-2-ene; dTDP-4-oxo-2-deoxy-beta-L-xylose; dTDP-4-amino-2,4-dideoxy-beta-L-xylose; dTDP-4-methylamino-2,4-dideoxy-beta-L-xylose; dTDP-4-ethylamino-3-O-methyl-2,4-dideoxy-L-threo-pentopyranose; dTDP-3-methyl-4-oxo-alpha-D-ribopyranose; dTDP-madurosamine

[Modules complete in this genome]
  dTDP-L-Rha biosynthesis, Glc-1P => dTDP-L-Rha (M00793)

[Related pathways]
  Novobiocin biosynthesis; Amino sugar and nucleotide sugar metabolism; Streptomycin biosynthesis
